One subsystem of Saccharomyces_eubayanus (Yeast-Species-GEMs, models), a genome-scale metabolic model of Saccharomyces eubayanus: 5 reactions and 19 genes.

1. adenylate cyclase, EC 4.6.1.1
   ATP => 3',5'-cyclic AMP + diphosphate  (cytoplasm)
   Genes: A0A0L8RGN3_SACEU
   KEGG R00089; MetaNetX MNXR95444

2. D-fructose transport
   D-fructose [extracellular] + H+ [extracellular] => D-fructose [cytoplasm] + H+ [cytoplasm]
   Genes: Saccharomyces_eubayanus@Seq_1250 or A0A0L8REI9_SACEU or Saccharomyces_eubayanus@Seq_1544 or A0A0L8RKY6_SACEU or A0A0L8RJZ8_SACEU or A0A0L8RJZ8_SACEU or Saccharomyces_eubayanus@Seq_2475 or A0A0L8RIK4_SACEU or A0A0L8RPF3_SACEU or A0A0L8RDZ5_SACEU or A0A0L8RPF3_SACEU or A0A0L8RIA4_SACEU or Saccharomyces_eubayanus@Seq_3765 or Saccharomyces_eubayanus@Seq_4101
   MetaNetX MNXR99664

3. D-galactose transport
   D-galactose [extracellular] + H+ [extracellular] => D-galactose [cytoplasm] + H+ [cytoplasm]
   Genes: Saccharomyces_eubayanus@Seq_1250 or A0A0L8REI9_SACEU or Saccharomyces_eubayanus@Seq_1544 or A0A0L8RKY6_SACEU or A0A0L8RJZ8_SACEU or A0A0L8RBQ3_SACEU or A0A0L8RJZ8_SACEU or Saccharomyces_eubayanus@Seq_2475 or A0A0L8RIK4_SACEU or A0A0L8RPF3_SACEU or A0A0L8RDZ5_SACEU or A0A0L8RPF3_SACEU or A0A0L8REN3_SACEU or A0A0L8RIA4_SACEU or Saccharomyces_eubayanus@Seq_3765 or Saccharomyces_eubayanus@Seq_4101
   MetaNetX MNXR100026

4. D-mannose transport
   D-mannose [extracellular] + H+ [extracellular] => D-mannose [cytoplasm] + H+ [cytoplasm]
   Genes: Saccharomyces_eubayanus@Seq_1250 or A0A0L8REI9_SACEU or Saccharomyces_eubayanus@Seq_1544 or A0A0L8RKY6_SACEU or A0A0L8RJZ8_SACEU or A0A0L8RJZ8_SACEU or Saccharomyces_eubayanus@Seq_2475 or A0A0L8RIK4_SACEU or A0A0L8RPF3_SACEU or A0A0L8RDZ5_SACEU or A0A0L8RPF3_SACEU or A0A0L8RIA4_SACEU or Saccharomyces_eubayanus@Seq_3765 or Saccharomyces_eubayanus@Seq_4101
   MetaNetX MNXR101403

5. glucose transport
   D-glucose [extracellular] => D-glucose [cytoplasm]
   Genes: Saccharomyces_eubayanus@Seq_1250 or A0A0L8REI9_SACEU or Saccharomyces_eubayanus@Seq_1544 or A0A0L8RKY6_SACEU or A0A0L8RJZ8_SACEU or A0A0L8RLD5_SACEU or A0A0L8RJZ8_SACEU or Saccharomyces_eubayanus@Seq_2475 or A0A0L8RIK4_SACEU or A0A0L8RPF3_SACEU or A0A0L8RDZ5_SACEU or A0A0L8RPF3_SACEU or A0A0L8REN3_SACEU or A0A0L8RPY7_SACEU or A0A0L8RIA4_SACEU or Saccharomyces_eubayanus@Seq_3765 or Saccharomyces_eubayanus@Seq_4101 or A0A0L8R9E1_SACEU or A0A0L8RMT1_SACEU or A0A0L8RMT1_SACEU
   MetaNetX MNXR100188

Subsystem: Meiosis - yeast